EMBL GEMs Granulicella rosea DSM 18704: PHAs Metabolism
Organism: Granulicella rosea DSM 18704
10 reactions and 1 gene.
The model file names no subsystems; reactions are grouped by the subsystem or pathway that their identifiers have in BiGG, VMH, KEGG or MetaCyc, so a group may be only a fragment of its pathway.

1. 3 Hydroxyacyl ACPCoA Transacylase (3HAACOAT100)
   (R)-3-Hydroxydecanoyl-[acyl-carrier protein] + CoA <=> Acyl carrier protein + (R)-Hydroxydecanoyl-CoA  (cytosol)

2. 3 Hydroxyacyl ACPCoA Transacylase (3HAACOAT120)
   (R)-3-Hydroxydodecanoyl-[acyl-carrier protein] + CoA <=> Acyl carrier protein + (R)-3-Hydroxydodecanoyl-CoA  (cytosol)

3. 3 Hydroxyacyl ACPCoA Transacylase (3HAACOAT140)
   (R)-3-Hydroxytetradecanoyl-[acyl-carrier protein] + CoA <=> Acyl carrier protein + (R)-3-hydroxytetradecanoyl-coa  (cytosol)

4. 3 Hydroxyacyl ACPCoA Transacylase (3HAACOAT60)
   (R)-3-Hydroxyhexanoyl-[acyl-carrier protein] + CoA <=> Acyl carrier protein + (R)-Hydroxyhexanoyl-CoA  (cytosol)

5. 3 Hydroxyacyl ACPCoA Transacylase (3HAACOAT80)
   (R)-3-Hydroxyoctanoyl-[acyl-carrier protein] + CoA <=> Acyl carrier protein + (R)-Hydroxyoctanoyl-CoA  (cytosol)

6. 3R  3 Hydroxyacyl CoANADP oxidoreductase (RHACOAR80), EC 1.1.1.36
   3-Oxooctanoyl-CoA + H+ + NADPH <=> NADP+ + (R)-Hydroxyoctanoyl-CoA  (cytosol)
   Genes: WP_089406374.1

7. 3R  3 Hydroxyacyl CoANADP oxidoreductase (RHACOAR60), EC 1.1.1.36
   3-Oxohexanoyl-CoA + H+ + NADPH <=> NADP+ + (R)-Hydroxyhexanoyl-CoA  (cytosol)
   Genes: WP_089406374.1

8. 3R  3 Hydroxyacyl CoANADP oxidoreductase (RHACOAR140), EC 1.1.1.36
   3-Oxotetradecanoyl-CoA + H+ + NADPH <=> NADP+ + (R)-3-hydroxytetradecanoyl-coa  (cytosol)
   Genes: WP_089406374.1

9. R  Hydroxyacyl CoANADP oxidoreductase (RHACOAR120)
   3-Oxododecanoyl-CoA + H+ + NADPH <=> NADP+ + (R)-3-Hydroxydodecanoyl-CoA  (cytosol)
   Genes: WP_089406374.1

10. 3R  3 Hydroxyacyl CoANADP oxidoreductase (RHACOAR100), EC 1.1.1.36
   3-Oxodecanoyl-CoA + H+ + NADPH <=> NADP+ + (R)-Hydroxydecanoyl-CoA  (cytosol)
   Genes: WP_089406374.1